One subsystem of EMBL GEMs Rubidibacter lacunae KORDI 51 2, a genome-scale metabolic model of Rubidibacter lacunae KORDI 51 2: 27 reactions and 15 genes.
The model file names no subsystems; reactions are grouped by the subsystem or pathway that their identifiers have in BiGG, VMH, KEGG or MetaCyc, so a group may be only a fragment of its pathway.

- H2O + Two disacharide linked murein units, pentapeptide crosslinked tetrapeptide (A2pm->D-ala) (middle of chain) => Two linked disacharide pentapeptide and tetrapeptide murein units (uncrosslinked, middle of chain) in the periplasm. Murein D,D-endopeptidase (murein5px4p) (periplasm), encoded by WP_022608636.1.
- H2O + Three disacharide linked murein units (tetrapeptide crosslinked tetrapeptide (A2pm->D-ala) & tetrapeptide corsslinked tetrapeptide (A2pm->D-ala)) (middle of chain) => Three disacharide linked murein units (tetrapeptide crosslinked tetrapeptide (A2pm->D-ala), one uncrosslinked tetrapaptide) (middle of chain) in the periplasm. Murein D,D-endopeptidase (murein4px4px4p) (periplasm), encoded by WP_022608636.1.
- Three disacharide linked murein units (tetrapeptide crosslinked tetrapeptide (A2pm->D-ala), one uncrosslinked tetrapaptide) (middle of chain) => N-Acetyl-D-glucosamine(anhydrous)N-Acetylmuramyl-tetrapeptide + Two disacharide linked murein units, tetrapeptide corsslinked tetrapeptide (A2pm->D-ala) (middle of chain) in the periplasm. Murein lytic transglycosylase (murein4px4p4p) (periplasm), encoded by WP_022606618.1 or WP_022608594.1.
- N-Acetyl-D-glucosamine(anhydrous)N-Acetylmuramyl-tetrapeptide [periplasm] + H+ [periplasm] => N-Acetyl-D-glucosamine(anhydrous)N-Acetylmuramyl-tetrapeptide [cytosol] + H+ [cytosol]. GlcNAc-anhMurNAc tetrapeptide transport in via proton symport (periplasm), encoded by WP_022604091.1.
- N-Acetyl-D-glucosamine(anhydrous)N-Acetylmuramyl-tetrapeptide + H2O => L-alanine-D-glutamate-meso-2,6-diaminoheptanedioate-D-alanine + N-Acetyl-D-glucosamine(anhydrous)N-Acetylmuramic acid in the cytosol. N-Acetyl-D-glucosamine(anhydrous)N-Acetylmuramyl-tetrapeptide amidase, encoded by WP_084202461.1.
- L-alanine-D-glutamate-meso-2,6-diaminoheptanedioate-D-alanine + H2O => L-alanine-D-glutamate-meso-2,6-diaminoheptanedioate + D-Alanine in the cytosol. Tetrapeptide L,D-carboxypeptidase, encoded by WP_022608260.1 or WP_040654825.1.
- L-alanine-D-glutamate-meso-2,6-diaminoheptanedioate + ATP + UDP-N-acetylmuramate => ADP + H+ + Phosphate + UDP-N-acetylmuramoyl-L-alanyl-D-gamma-glutamyl-meso-2,6-diaminopimelate in the cytosol. UDP-N-acetylmuramate:L-alanyl-gamma-D-glutamyl-meso-diaminopimelate ligase, no gene assigned.
- N-Acetyl-D-glucosamine(anhydrous)N-Acetylmuramic acid + H2O => N-Acetyl-D-glucosamine + 1,6-anhydrous-N-Acetylmuramate in the cytosol. N-Acetyl-D-glucosamine(anhydrous)N-Acetylmuramyl beta -1,4-N-acetylglucosaminidase, encoded by WP_022607004.1 or WP_022609110.1.
- N-Acetyl-D-glucosamine + ATP => N-Acetyl-D-glucosamine 6-phosphate + ADP + H+ in the cytosol. N-acetylglucosamine kinase (EC 2.7.1.59), no gene assigned.
- 1,6-anhydrous-N-Acetylmuramate + ATP + H2O => N-acetylmuramate 6-phosphate + ADP + H+ in the cytosol. 1,6-anhydrous-N-Acetylmuramate kinase, encoded by WP_051358146.1.
- N-Acetyl-D-glucosamine(anhydrous)N-Acetylmuramyl-tetrapeptide + H2O => D-Alanine + N-Acetyl-D-glucosamine(anhydrous)N-Acetylmuramyl-tripeptide in the cytosol. N-Acetyl-D-glucosamine(anhydrous)N-Acetylmuramyl-tetrapeptide L,D-carboxypeptidase, encoded by WP_022608260.1 or WP_040654825.1.
- N-Acetyl-D-glucosamine(anhydrous)N-Acetylmuramyl-tripeptide + H2O => L-alanine-D-glutamate-meso-2,6-diaminoheptanedioate + N-Acetyl-D-glucosamine(anhydrous)N-Acetylmuramic acid in the cytosol. N-Acetyl-D-glucosamine(anhydrous)N-Acetylmuramyl-tripeptide amidase, encoded by WP_084202461.1.
- N-Acetyl-D-glucosamine(anhydrous)N-Acetylmuramyl-tripeptide + H2O => N-Acetyl-D-glucosamine + 1,6-anhydrous-N-Acetylmuramyl-tripeptide in the cytosol. N-Acetyl-D-glucosamine(anhydrous)N-Acetylmuramyl-tripeptide beta -1,4-N-acetylglucosaminidase, encoded by WP_022607004.1 or WP_022609110.1.
- 1,6-anhydrous-N-Acetylmuramyl-tripeptide + H2O => L-alanine-D-glutamate-meso-2,6-diaminoheptanedioate + 1,6-anhydrous-N-Acetylmuramate in the cytosol. Anhydrous-N-Acetylmuramyl-tripeptide amidase, encoded by WP_084202461.1.
- N-Acetyl-D-glucosamine(anhydrous)N-Acetylmuramyl-tetrapeptide + H2O => N-Acetyl-D-glucosamine + 1,6-anhydrous-N-Acetylmuramyl-tetrapeptide in the cytosol. N-Acetyl-D-glucosamine(anhydrous)N-Acetylmuramyl-tetrapeptide beta -1,4-N-acetylglucosaminidase, encoded by WP_022607004.1 or WP_022609110.1.
- 1,6-anhydrous-N-Acetylmuramyl-tetrapeptide + H2O => L-alanine-D-glutamate-meso-2,6-diaminoheptanedioate-D-alanine + 1,6-anhydrous-N-Acetylmuramate in the cytosol. Anhydrous-N-Acetylmuramyl-tetrapeptide amidase, encoded by WP_084202461.1.
- 1,6-anhydrous-N-Acetylmuramyl-tetrapeptide + H2O => D-Alanine + 1,6-anhydrous-N-Acetylmuramyl-tripeptide in the cytosol. Anhydrous-N-Acetylmuramyl-tetrapeptide L,D-carboxypeptidase, encoded by WP_022608260.1 or WP_040654825.1.
- H2O + Two disacharide linked murein units, tetrapeptide corsslinked tetrapeptide (A2pm->D-ala) (middle of chain) => Two linked disacharide tetrapeptide murein units (uncrosslinked, middle of chain) in the periplasm. Murein D,D-endopeptidase (murein4px4p) (periplasm), encoded by WP_022608636.1.
- Two linked disacharide tetrapeptide murein units (uncrosslinked, middle of chain) => 2 N-Acetyl-D-glucosamine(anhydrous)N-Acetylmuramyl-tetrapeptide in the periplasm. Murein lytic transglycosylase (murein4p4p) (periplasm), encoded by WP_022606618.1 or WP_022608594.1.
- H2O + Two disacharide linked murein units, tripeptide crosslinked tripeptide (A2pm->A2pm) (middle of chain) => Two linked disacharide tripeptide murein units (uncrosslinked, middle of chain) in the periplasm. Murein L,D-endopeptidase (murein3px3p) (periplasm), encoded by WP_022604795.1 or WP_022604796.1 or WP_022605259.1 or WP_022605284.1 or WP_022607396.1.
- Two linked disacharide tripeptide murein units (uncrosslinked, middle of chain) => 2 N-Acetyl-D-glucosamine(anhydrous)N-Acetylmuramyl-tripeptide in the periplasm. Murein lytic transglycosylase (murein3p3p) (periplasm), encoded by WP_022606618.1 or WP_022608594.1.
- N-Acetyl-D-glucosamine(anhydrous)N-Acetylmuramyl-tripeptide + H2O => L-alanine-D-glutamate-meso-2,6-diaminoheptanedioate + N-Acetyl-D-glucosamine(anhydrous)N-Acetylmuramic acid in the periplasm. N-Acetyl-D-glucosamine(anhydrous)N-Acetylmuramyl-tripeptide amidase (periplasm), encoded by WP_084202461.1.
- ATP [cytosol] + H2O [cytosol] + L-alanine-D-glutamate-meso-2,6-diaminoheptanedioate [periplasm] => L-alanine-D-glutamate-meso-2,6-diaminoheptanedioate [cytosol] + ADP [cytosol] + H+ [cytosol] + Phosphate [cytosol]. Tripeptide (LalaDgluMdap) transport via ABC system (periplasm), no gene assigned.
- N-Acetyl-D-glucosamine(anhydrous)N-Acetylmuramic acid [periplasm] + H+ [periplasm] => N-Acetyl-D-glucosamine(anhydrous)N-Acetylmuramic acid [cytosol] + H+ [cytosol]. GlcNAc-anhMurNAc transport in via proton symport (periplasm), encoded by WP_022604091.1.
- N-Acetyl-D-glucosamine(anhydrous)N-Acetylmuramyl-tripeptide [periplasm] + H+ [periplasm] => N-Acetyl-D-glucosamine(anhydrous)N-Acetylmuramyl-tripeptide [cytosol] + H+ [cytosol]. GlcNAc-anhMurNAc tripeptide transport in via proton symport (periplasm), encoded by WP_022604091.1.
- H2O + Two disacharide linked murein units, pentapeptide corsslinked tripeptide (A2pm->A2pm) (middle of chain) => Two linked disacharide pentapeptide and tripeptide murein units (uncrosslinked, middle of chain) in the periplasm. Murein L,D-endopeptidase (murein5px3p) (periplasm), encoded by WP_022604795.1 or WP_022604796.1 or WP_022605259.1 or WP_022605284.1 or WP_022607396.1.
- Two linked disacharide tetrapeptide and tripeptide murein units (uncrosslinked, middle of chain) => N-Acetyl-D-glucosamine(anhydrous)N-Acetylmuramyl-tripeptide + N-Acetyl-D-glucosamine(anhydrous)N-Acetylmuramyl-tetrapeptide in the periplasm. Murein lytic transglycosylase (murein4p3p) (periplasm), encoded by WP_022606618.1 or WP_022608594.1.

Genes: WP_022608260.1, WP_040654825.1, WP_084202461.1, WP_022607004.1, WP_022609110.1, WP_022604091.1, WP_051358146.1, WP_022608636.1, WP_022604795.1, WP_022604796.1, WP_022605259.1, WP_022605284.1, WP_022607396.1, WP_022606618.1, WP_022608594.1

Subsystem: Murein Recycling